Organism: Phyllostachys edulis
Source: MapMan bin assignment (PLAZA 5.0)

Sucrose (100):
PH02Gene00053, PH02Gene00392, PH02Gene02057, PH02Gene02657, PH02Gene04071, PH02Gene04423, PH02Gene04786, PH02Gene05233, PH02Gene05641, PH02Gene05689, PH02Gene05714, PH02Gene05747, PH02Gene06174, PH02Gene06193, PH02Gene06290, PH02Gene06876, PH02Gene07232, PH02Gene07829, PH02Gene07937, PH02Gene08025, PH02Gene08042, PH02Gene09444, PH02Gene09580, PH02Gene09591, PH02Gene09732,
PH02Gene09907, PH02Gene10235, PH02Gene10514, PH02Gene10600, PH02Gene11187, PH02Gene12548, PH02Gene12655, PH02Gene12960, PH02Gene13448, PH02Gene13607, PH02Gene13886, PH02Gene13951, PH02Gene15132, PH02Gene16146, PH02Gene16306, PH02Gene16851, PH02Gene16852, PH02Gene17386, PH02Gene19045, PH02Gene19574, PH02Gene19699, PH02Gene19719, PH02Gene20078, PH02Gene20137, PH02Gene20563,
PH02Gene20565, PH02Gene22455, PH02Gene23381, PH02Gene23422, PH02Gene24076, PH02Gene24831, PH02Gene26446, PH02Gene26491, PH02Gene27125, PH02Gene27247, PH02Gene27917, PH02Gene27967, PH02Gene27972, PH02Gene28763, PH02Gene29429, PH02Gene29598, PH02Gene29702, PH02Gene29892, PH02Gene30298, PH02Gene30638, PH02Gene30661, PH02Gene30701, PH02Gene31027, PH02Gene31153, PH02Gene34390,
PH02Gene35302, PH02Gene35802, PH02Gene37602, PH02Gene37603, PH02Gene37903, PH02Gene38194, PH02Gene39003, PH02Gene40020, PH02Gene40324, PH02Gene40933, PH02Gene41019, PH02Gene43583, PH02Gene45438, PH02Gene46034, PH02Gene46133, PH02Gene46796, PH02Gene47722, PH02Gene47723, PH02Gene48076, PH02Gene48232, PH02Gene48441, PH02Gene48496, PH02Gene48829, PH02Gene49744, PH02Gene51127

Gluconeogenesis (11):
PH02Gene16722, PH02Gene20137, PH02Gene23231, PH02Gene24076, PH02Gene27627, PH02Gene32562, PH02Gene34804, PH02Gene35891, PH02Gene38194, PH02Gene38856, PH02Gene49576

Fermentation (11):
PH02Gene33379 PH02Gene05691 PH02Gene36556 PH02Gene20071 PH02Gene16472 PH02Gene05313 PH02Gene33381 PH02Gene12963 PH02Gene31806 PH02Gene32782 PH02Gene33378

Plastidial glycolysis (26):
PH02Gene20299, PH02Gene27739, PH02Gene46367, PH02Gene38568, PH02Gene01007, PH02Gene02355, PH02Gene12924, PH02Gene23975, PH02Gene12272, PH02Gene47484, PH02Gene23963, PH02Gene17452, PH02Gene23717, PH02Gene07927, PH02Gene35962, PH02Gene03877, PH02Gene17733, PH02Gene06783, PH02Gene06472, PH02Gene07664, PH02Gene31528, PH02Gene13241, PH02Gene35243, PH02Gene05123, PH02Gene33941,
PH02Gene42166

Nucleotide sugar biosynthesis (131):
PH02Gene44699, PH02Gene43181, PH02Gene20662, PH02Gene12665, PH02Gene30381, PH02Gene39518, PH02Gene01485, PH02Gene45863, PH02Gene49264, PH02Gene22310, PH02Gene19803, PH02Gene09817, PH02Gene18360, PH02Gene19784, PH02Gene15966, PH02Gene16603, PH02Gene03373, PH02Gene38044, PH02Gene34427, PH02Gene02792, PH02Gene14767, PH02Gene39195, PH02Gene16808, PH02Gene14121, PH02Gene17009,
PH02Gene26753, PH02Gene00159, PH02Gene40144, PH02Gene31960, PH02Gene17665, PH02Gene39415, PH02Gene39459, PH02Gene24458, PH02Gene00770, PH02Gene16988, PH02Gene38045, PH02Gene24768, PH02Gene09657, PH02Gene22551, PH02Gene09808, PH02Gene30231, PH02Gene20289, PH02Gene21681, PH02Gene34273, PH02Gene43406, PH02Gene28559, PH02Gene30752, PH02Gene43102, PH02Gene12995, PH02Gene38725,
PH02Gene06889, PH02Gene21682, PH02Gene39735, PH02Gene47617, PH02Gene00158, PH02Gene22850, PH02Gene20841, PH02Gene28455, PH02Gene34366, PH02Gene01768, PH02Gene48568, PH02Gene32644, PH02Gene05339, PH02Gene49181, PH02Gene25759, PH02Gene09623, PH02Gene19935, PH02Gene26754, PH02Gene21756, PH02Gene46265, PH02Gene10116, PH02Gene15719, PH02Gene01799, PH02Gene34943, PH02Gene32732,
PH02Gene25478, PH02Gene39225, PH02Gene10151, PH02Gene39200, PH02Gene49206, PH02Gene03342, PH02Gene30774, PH02Gene16542, PH02Gene22484, PH02Gene02780, PH02Gene28115, PH02Gene20448, PH02Gene00421, PH02Gene26217, PH02Gene44660, PH02Gene18078, PH02Gene21433, PH02Gene49507, PH02Gene10455, PH02Gene13382, PH02Gene43305, PH02Gene29114, PH02Gene29082, PH02Gene43103, PH02Gene15714,
PH02Gene02681, PH02Gene38837, PH02Gene27851, PH02Gene10473, PH02Gene03511, PH02Gene34811, PH02Gene21232, PH02Gene08227, PH02Gene25691, PH02Gene19373, PH02Gene29066, PH02Gene11421, PH02Gene00211, PH02Gene47615, PH02Gene50814, PH02Gene41641, PH02Gene07114, PH02Gene49205, PH02Gene22002, PH02Gene50202, PH02Gene49326, PH02Gene11165, PH02Gene07489, PH02Gene18584, PH02Gene18946,
PH02Gene23572, PH02Gene22309, PH02Gene10124, PH02Gene24652, PH02Gene07230, PH02Gene24763

Starch (100):
PH02Gene41288, PH02Gene25014, PH02Gene10788, PH02Gene37126, PH02Gene27047, PH02Gene23493, PH02Gene33176, PH02Gene00818, PH02Gene38723, PH02Gene33818, PH02Gene19768, PH02Gene01052, PH02Gene46977, PH02Gene13487, PH02Gene25500, PH02Gene31710, PH02Gene32126, PH02Gene34268, PH02Gene05712, PH02Gene05928, PH02Gene24198, PH02Gene27953, PH02Gene39031, PH02Gene08694, PH02Gene45732,
PH02Gene37359, PH02Gene10028, PH02Gene12672, PH02Gene47805, PH02Gene40790, PH02Gene05045, PH02Gene04142, PH02Gene17228, PH02Gene03409, PH02Gene37127, PH02Gene01229, PH02Gene39479, PH02Gene24011, PH02Gene24013, PH02Gene06030, PH02Gene19261, PH02Gene07067, PH02Gene27242, PH02Gene30166, PH02Gene35688, PH02Gene14201, PH02Gene21678, PH02Gene23337, PH02Gene32320, PH02Gene14970,
PH02Gene44935, PH02Gene02246, PH02Gene02532, PH02Gene02475, PH02Gene37432, PH02Gene44546, PH02Gene11050, PH02Gene11943, PH02Gene45526, PH02Gene44838, PH02Gene38586, PH02Gene09059, PH02Gene17166, PH02Gene02876, PH02Gene14364, PH02Gene06165, PH02Gene07694, PH02Gene29656, PH02Gene29292, PH02Gene01289, PH02Gene07928, PH02Gene46438, PH02Gene29630, PH02Gene44773, PH02Gene28515,
PH02Gene32179, PH02Gene01226, PH02Gene11525, PH02Gene09180, PH02Gene45527, PH02Gene12545, PH02Gene01266, PH02Gene49056, PH02Gene35864, PH02Gene13019, PH02Gene24544, PH02Gene19260, PH02Gene13620, PH02Gene30365, PH02Gene21444, PH02Gene34129, PH02Gene25470, PH02Gene11395, PH02Gene31595, PH02Gene10184, PH02Gene29455, PH02Gene38100, PH02Gene02533, PH02Gene06138, PH02Gene05846

Trehalose (26):
PH02Gene00999, PH02Gene01635, PH02Gene02950, PH02Gene03451, PH02Gene06477, PH02Gene07997, PH02Gene08532, PH02Gene08578, PH02Gene10363, PH02Gene10364, PH02Gene10365, PH02Gene13087, PH02Gene13763, PH02Gene17805, PH02Gene20325, PH02Gene20820, PH02Gene23967, PH02Gene24253, PH02Gene26248, PH02Gene26251, PH02Gene26917, PH02Gene28526, PH02Gene31459, PH02Gene41109, PH02Gene46771,
PH02Gene47598

Oligosaccharide (17):
PH02Gene07569, PH02Gene10661, PH02Gene12725, PH02Gene16676, PH02Gene25695, PH02Gene26483, PH02Gene27397, PH02Gene28670, PH02Gene33570, PH02Gene34575, PH02Gene36618, PH02Gene36619, PH02Gene39663, PH02Gene39664, PH02Gene44870, PH02Gene48920, PH02Gene49729

Sorbitol (3):
PH02Gene16158, PH02Gene17208, PH02Gene31794

Mannose (13):
PH02Gene02859 PH02Gene13215 PH02Gene14975 PH02Gene17094 PH02Gene17095 PH02Gene25499 PH02Gene27305 PH02Gene31826 PH02Gene33635 PH02Gene33976 PH02Gene40543 PH02Gene43401 PH02Gene51303

Galactose (2):
PH02Gene06003, PH02Gene37835

Ribose (1):
PH02Gene26924

Oxidative pentose phosphate pathway (35):
PH02Gene02927, PH02Gene03244, PH02Gene05810, PH02Gene07280, PH02Gene08753, PH02Gene11326, PH02Gene12133, PH02Gene12180, PH02Gene13012, PH02Gene13154, PH02Gene14007, PH02Gene14490, PH02Gene16537, PH02Gene17116, PH02Gene19105, PH02Gene19602, PH02Gene20374, PH02Gene24115, PH02Gene25702, PH02Gene26224, PH02Gene26284, PH02Gene27519, PH02Gene29048, PH02Gene29147, PH02Gene30763,
PH02Gene31068, PH02Gene32191, PH02Gene35361, PH02Gene35362, PH02Gene39581, PH02Gene42874, PH02Gene46975, PH02Gene47334, PH02Gene47483, PH02Gene48974

MapMan bin: Carbohydrate metabolism
Identifier: 3
Child terms with annotated genes: Carbohydrate metabolism > sucrose metabolism (100); Carbohydrate metabolism > gluconeogenesis (11); Carbohydrate metabolism > fermentation (11); Carbohydrate metabolism > plastidial glycolysis (26); Carbohydrate metabolism > nucleotide sugar biosynthesis (131); Carbohydrate metabolism > starch metabolism (100); Carbohydrate metabolism > trehalose metabolism (26); Carbohydrate metabolism > oligosaccharide metabolism (17); Carbohydrate metabolism > sorbitol metabolism (3); Carbohydrate metabolism > mannose metabolism (13); Carbohydrate metabolism > galactose metabolism (2); Carbohydrate metabolism > ribose metabolism (1); Carbohydrate metabolism > oxidative pentose phosphate pathway (35)
